A KEGG organism pathway
Organism: Sphingomonas degradans CJ20
The steps and any description are KEGG's general ones. This genome's genes are matched to them by orthology.
Only part of this genome's gene assignments is listed here.

## Reactions
  O-Phospho-4-hydroxy-L-threonine => 2-Amino-3-oxo-4-phosphonooxybutyrate. O-Phospho-4-hydroxy-L-threonine + NAD+ <=> 2-Amino-3-oxo-4-phosphonooxybutyrate + NADH + H+ (R05681, EC 1.1.1.262). Catalysed by 4-hydroxythreonine-4-phosphate dehydrogenase: pdxA (ACG3SL_06410).
  2-Amino-3-oxo-4-phosphonooxybutyrate => 3-Amino-2-oxopropyl phosphate. 2-Amino-3-oxo-4-phosphonooxybutyrate <=> 3-Amino-2-oxopropyl phosphate + CO2 (R07406, EC 1.1.1.262). Catalysed by 4-hydroxythreonine-4-phosphate dehydrogenase: pdxA.

Name of this pathway: Vitamin B6 metabolism - Sphingomonas degradans CJ20
KEGG pathway sder00750
Class: Metabolism > Metabolism of cofactors and vitamins
